DUMP biosynthesis in Parasedimentitalea huanghaiensis

Class: Pyrimidine metabolism. Proteins placed by automatic annotation (unreviewed entries).

Sub-pathway: dUMP from dCTP (dUTP route)
Step 2 of 2: dUTP diphosphatase (EC 3.6.1.23). Genes: dut (GO984_15465, A0A6L6WIQ6)
  dUTP + H2O = dUMP + diphosphate + H(+) [RHEA:10248]
